Pathway: Polyketide sugar unit biosynthesis - Acidianus hospitalis
KEGG pathway aho00523
Organism: Acidianus hospitalis (Prokaryotes > Archaea > Thermoproteota > Acidianus)
Genes are placed on KEGG's reference pathway by orthology. The organism may not use every step.
Class: Metabolism > Metabolism of terpenoids and polyketides

## Reactions
  D-Glucose 1-phosphate => dTDP-glucose. dTTP + D-Glucose 1-phosphate <=> Diphosphate + dTDP-glucose (R02328, EC 2.7.7.24). Catalysed by glucose-1-phosphate thymidylyltransferase: Ahos_1458; UDP-N-acetylglucosamine diphosphorylase / glucose-1-phosphate thymidylyltransferase / UDP-N-acetylgalactosamine diphosphorylase / glucosamine-1-phosphate N-acetyltransferase / galactosamine-1-phosphate N-acetyltransferase: Ahos_0822.
  dTDP-4-dehydro-beta-L-rhamnose => dTDP-L-rhamnose. dTDP-L-rhamnose + NADP+ <=> dTDP-4-dehydro-beta-L-rhamnose + NADPH + H+ (R02777, EC 1.1.1.133). Catalysed by dTDP-4-dehydrorhamnose reductase: Ahos_0129.
